Pathway: Nitrotoluene degradation - Brucella ceti TE28753-12
KEGG pathway bcee00633
Organism: Brucella ceti TE28753-12 (Prokaryotes > Bacteria > Alphaproteobacteria > Brucella)
Projected from a reference pathway through KEGG orthologs, so not all of it need apply to this organism.
Only part of this genome's gene assignments is listed here.
Class: Metabolism > Xenobiotics biodegradation and metabolism

[Reactions]
* Trinitrotoluene => 4-Hydroxylamino-2,6-dinitrotoluene. Trinitrotoluene + 2 NADPH + 2 H+ <=> 4-Hydroxylamino-2,6-dinitrotoluene + 2 NADP+ + H2O (R08014, EC 1.-.-.-). Catalysed by N-ethylmaleimide reductase: V568_200439.
* Trinitrotoluene => 4-Hydroxylamino-2,6-dinitrotoluene. Trinitrotoluene + 2 NADH + 2 H+ <=> 4-Hydroxylamino-2,6-dinitrotoluene + 2 NAD+ + H2O (R08017, EC 1.-.-.-). Catalysed by N-ethylmaleimide reductase: V568_200439.
* Trinitrotoluene => 2-Hydroxylamino-4,6-dinitrotoluene. Trinitrotoluene + 2 NADH + 2 H+ <=> 2-Hydroxylamino-4,6-dinitrotoluene + 2 NAD+ + H2O (R08042, EC 1.-.-.-). Catalysed by N-ethylmaleimide reductase: V568_200439.
